Pathway: Hedgehog signaling pathway - fly - Dendroctonus ponderosae (mountain pine beetle)
KEGG pathway dpa04341
Organism: Dendroctonus ponderosae (mountain pine beetle) (Eukaryotes > Animals > Insects > Coleoptera)
The steps and any description are KEGG's general ones. This genome's genes are matched to them by orthology.
Class: Environmental Information Processing > Signal transduction

Hedgehog (Hh) signaling plays essential roles in embryonic development and adult tissue homeostasis. It is first elucidated by genetic studies in Drosophila and the core of the Hh signaling pathway is conserved in evolution. The Hh signaling components include an important complex composed of Cos2, Fu, SuFu and Ci. In the absence of Hh, Ptc inhibits Smo and the complex promotes the formation of the Ci's repressor form CiR. In the presentation of Hh, binding Hh to Ptc relieves Smo repression, which results in Ci's activation and then the increased transcription of Hh target genes in the nucleus.

Interactions and regulation (reference wiring, genes placed by orthology):
  ptc inhibits smo.
  hh binds 109533056 [BOI].
  hh activates ptc by binding.
  109533056 [BOI] binds ptc.
  Su(fu) binds 109535411 [CI].
  cos binds 109535411 [CI], 109538063 [PKA]/109540409 [PKA]/109543377 [PKA], gish group (gish, 109537748 [CSNK1A], 109539001 [CSNK1G], 109536911 [CSNK1E]) and 109543135 [GSK3B].
  109543135 [GSK3B] activates 109535411 [CI] by phosphorylation.
  gish group activates 109535411 [CI] by phosphorylation.
  109538063 [PKA]/109540409 [PKA]/109543377 [PKA] activates 109535411 [CI] by phosphorylation.
  109545226 [SMURF] activates ptc.
  Su(fu) inhibits 109535411 [CI].
  cos binds smo.
  gish group activates smo by phosphorylation.
  109538063 [PKA]/109540409 [PKA]/109543377 [PKA] activates smo by phosphorylation.
  Gprk2 activates smo by phosphorylation.
  The complex of slmb + 109542635 [CUL1] + 109545243 [SKP1]/125503547 [SKP1]/125503590 [SKP1] + 109536288 [RBX1] ubiquitinates 109535411 [CI].
  109535411 [CI] represses expression of rdx, ptc, dpp and En/109546565 [EN].
  The complex of 109538654 [CUL3] + rdx ubiquitinates 109535411 [CI].
  109535411 [CI] induces expression of rdx, ptc, dpp and En/109546565 [EN].

Genes:
  ptc (109537974): protein patched [K06225]
  smo (109545227): protein smoothened [K06226]
  cos (109535689): kinesin-like protein costa isoform X1 [K06227]
  109538063: cAMP-dependent protein kinase catalytic subunit 1 [K04345; EC 2.7.11.11]
  109540409: cAMP-dependent protein kinase catalytic subunit 1 [K04345; EC 2.7.11.11]
  109543377: cAMP-dependent protein kinase catalytic subunit 1 [K04345; EC 2.7.11.11]
  109537748: casein kinase I isoform X1 [K08957; EC 2.7.11.1]
  gish (109532795): casein kinase I isoform X1 [K08958; EC 2.7.11.1]
  109539001: casein kinase I isoform X1 [K08958; EC 2.7.11.1]
  109536911: casein kinase I isoform X1 [K08960; EC 2.7.11.1]
  109543135: glycogen synthase kinase-3 beta isoform X1 [K03083; EC 2.7.11.26]
  109535411: transcriptional activator cubitus interruptus isoform X1 [K16799]
  Su(fu) (109541586): suppressor of fused homolog isoform X1 [K06229]
  slmb (109546948): beta-TrCP isoform X1 [K03362]
  109542635: cullin-1 [K03347]
  109545243: S-phase kinase-associated protein 1 [K03094]
  125503547: S-phase kinase-associated protein 1 isoform X1 [K03094]
  125503590: S-phase kinase-associated protein 1 isoform X1 [K03094]
  109536288: RING-box protein 1A [K03868; EC 2.3.2.32]
  rdx (109541513): protein roadkill [K10523]
  109545342: speckle-type POZ protein-like
  125502353: speckle-type POZ protein-like
  dpp (109534820): protein decapentaplegic [K04662]
  109546565: homeobox protein engrailed-1a [K09319]
  En (109546566): homeobox protein invected isoform X1 [K09319]
  hh (109534217): tiggy-winkle hedgehog protein [K06224]
  109535089: protein-cysteine N-palmitoyltransferase Rasp [K24678; EC 2.3.1.-]
  109537360: protein-cysteine N-palmitoyltransferase Rasp [K24678; EC 2.3.1.-]
  disp (109537998): protein dispatched [K24680]
  109533056: interference hedgehog isoform X1 [K20245]
  109545226: E3 ubiquitin-protein ligase SMURF2 isoform X1 [K04678; EC 2.3.2.26]
  Gprk2 (109545471): G protein-coupled receptor kinase 2 isoform X1 [K08291; EC 2.7.11.16]
  109538654: cullin-3 isoform X1 [K03869]
